Lipid IV(A) biosynthesis in Pseudotamlana carrageenivorans

Class: Glycolipid biosynthesis. Proteins placed by automatic annotation (unreviewed entries).

Sub-pathway: lipid IV(A) from (3R)-3-hydroxytetradecanoyl-[acyl-carrier-protein] and UDP-N-acetyl-alpha-D-glucosamine
Step 2 of 6: UDP-3-O-acyl-N-acetylglucosamine deacetylase (EC 3.5.1.108); 3-hydroxyacyl-[acyl-carrier-protein] dehydratase (EC 4.2.1.59). Genes: lpxC (C1A40_15670, A0A2I7SLK1)
  a UDP-3-O-[(3R)-3-hydroxyacyl]-N-acetyl-alpha-D-glucosamine + H2O = a UDP-3-O-[(3R)-3-hydroxyacyl]-alpha-D-glucosamine + acetate [RHEA:67816]
  a (3R)-hydroxyacyl-[ACP] = a (2E)-enoyl-[ACP] + H2O [RHEA:13097]
Step 6 of 6: tetraacyldisaccharide 4'-kinase (EC 2.7.1.130). Genes: lpxK (C1A40_02515, A0A2I7SET6)
  a lipid A disaccharide + ATP = a lipid IVA + ADP + H(+) [RHEA:67840]
